AGORA2 Sphingobium amiense NBRC 102518: Peptide metabolism
Organism: Sphingobium amiense NBRC 102518
18 reactions and 6 genes.

reaction | equation | compartment | EC | gene rule | PMID
Hydrolysis of L-alanyl-L-aspartate | L-alanyl-L-aspartate + H2O <-> L-alanine + L-aspartate | cytosol | 3.4.11.23 | SAM01S_RS02425 or (SAM01S_RS11660 or SAM01S_RS20260) or (SAM01S_RS10970 or SAM01S_RS03975) or SAM01S_RS16050 | -
Hydrolysis of L-alanyl-L-glutamine | L-alanyl-L-glutamine + H2O <-> L-alanine + L-glutamine | cytosol | 3.4.11.23 | SAM01S_RS02425 or (SAM01S_RS20260 or SAM01S_RS11660) or (SAM01S_RS10970 or SAM01S_RS03975) or SAM01S_RS16050 | -
Hydrolysis of L-alanyl-L-glutamate | L-alanyl-L-glutamate + H2O <-> L-alanine + L-glutamate | cytosol | 3.4.11.23 | SAM01S_RS02425 or (SAM01S_RS11660 or SAM01S_RS20260) or (SAM01S_RS03975 or SAM01S_RS10970) or SAM01S_RS16050 | -
Hydrolysis of L-alanylglycine | L-alanylglycine + H2O <-> L-alanine + Glycine | cytosol | 3.4.11.23 | SAM01S_RS02425 or (SAM01S_RS11660 or SAM01S_RS20260) or (SAM01S_RS03975 or SAM01S_RS10970) or SAM01S_RS16050 | -
Hydrolysis of L-alanyl-L-histidine | L-alanyl-L-histidine + H2O <-> L-alanine + L-histidine | cytosol | 3.4.11.23 | SAM01S_RS02425 or (SAM01S_RS11660 or SAM01S_RS20260) or (SAM01S_RS03975 or SAM01S_RS10970) or SAM01S_RS16050 | -
Hydrolysis of L-alanyl-L-leucine | L-alanyl-L-leucine + H2O <-> L-alanine + L-leucine | cytosol | 3.4.11.23 | SAM01S_RS02425 or (SAM01S_RS20260 or SAM01S_RS11660) or (SAM01S_RS10970 or SAM01S_RS03975) or SAM01S_RS16050 | -
Hydrolysis of L-alanyl-L-threonine | L-alanyl-L-threonine + H2O <-> L-alanine + L-threonine | cytosol | 3.4.11.23 | SAM01S_RS02425 or (SAM01S_RS20260 or SAM01S_RS11660) or (SAM01S_RS10970 or SAM01S_RS03975) or SAM01S_RS16050 | -
Hydrolysis of L-methionyl-L-alanine | H2O + L-methionyl-L-alanine <-> L-alanine + L-methionine | cytosol | 3.4.11.23 | SAM01S_RS02425 or (SAM01S_RS20260 or SAM01S_RS11660) or (SAM01S_RS03975 or SAM01S_RS10970) or SAM01S_RS16050 | -
Hydrolysis of Glycyl-L-methionine | Glycyl-L-methionine + H2O <-> Glycine + L-methionine | cytosol | 3.4.11.23 | SAM01S_RS02425 or (SAM01S_RS20260 or SAM01S_RS11660) or (SAM01S_RS10970 or SAM01S_RS03975) or SAM01S_RS16050 | -
Hydrolysis of Glycyl-L-asparagine | Glycyl-L-asparagine + H2O <-> L-asparagine + Glycine | cytosol | 3.4.11.23 | SAM01S_RS02425 or (SAM01S_RS20260 or SAM01S_RS11660) or (SAM01S_RS03975 or SAM01S_RS10970) or SAM01S_RS16050 | -
Hydrolysis of Glycyl-L-aspartate | Glycyl-L-aspartate + H2O <-> L-aspartate + Glycine | cytosol | 3.4.11.23 | SAM01S_RS02425 or (SAM01S_RS11660 or SAM01S_RS20260) or (SAM01S_RS03975 or SAM01S_RS10970) or SAM01S_RS16050 | -
Hydrolysis of Glycyl-L-glutamine | Glycyl-L-glutamine + H2O <-> L-glutamine + Glycine | cytosol | 3.4.11.23 | SAM01S_RS02425 or (SAM01S_RS20260 or SAM01S_RS11660) or (SAM01S_RS10970 or SAM01S_RS03975) or SAM01S_RS16050 | -
Hydrolysis of Glycyl-L-glutamate | Glycyl-L-glutamate + H2O <-> L-glutamate + Glycine | cytosol | 3.4.11.23 | SAM01S_RS02425 or (SAM01S_RS11660 or SAM01S_RS20260) or (SAM01S_RS03975 or SAM01S_RS10970) or SAM01S_RS16050 | -
Hydrolysis of Glycylleucine | Glycylleucine + H2O <-> Glycine + L-leucine | cytosol | 3.4.11.2 | SAM01S_RS02425 or (SAM01S_RS11660 or SAM01S_RS20260) or (SAM01S_RS10970 or SAM01S_RS03975) or SAM01S_RS16050 | -
Hydrolysis of Glycylphenylalanine | Glycylphenylalanine + H2O <-> Glycine + L-phenylalanine | cytosol | 3.4.11.2 | SAM01S_RS02425 or (SAM01S_RS11660 or SAM01S_RS20260) or (SAM01S_RS10970 or SAM01S_RS03975) or SAM01S_RS16050 | -
Hydrolysis of Prolylglycine | Glycylproline + H2O <-> Glycine + L-proline | cytosol | 3.4.13.18 | SAM01S_RS02425 or (SAM01S_RS11660 or SAM01S_RS20260) or (SAM01S_RS10970 or SAM01S_RS03975) or SAM01S_RS16050 | -
Hydrolysis of Glycyl-L-tyrosine | Glycyl-L-tyrosine + H2O <-> Glycine + L-tyrosine | cytosol | 3.4.11.23 | SAM01S_RS02425 or (SAM01S_RS20260 or SAM01S_RS11660) or (SAM01S_RS10970 or SAM01S_RS03975) or SAM01S_RS16050 | -
Gly-Cys aminopeptidase | Gly-Cys + H2O -> L-cysteine + Glycine | cytosol | - | SAM01S_RS02425 or (SAM01S_RS11660 or SAM01S_RS20260) or (SAM01S_RS10970 or SAM01S_RS03975) or SAM01S_RS16050 | -

Genes: SAM01S_RS02425, SAM01S_RS11660, SAM01S_RS20260, SAM01S_RS10970, SAM01S_RS03975, SAM01S_RS16050